Pathway: Quorum sensing - Delftia tsuruhatensis
KEGG pathway dts02024
Organism: Delftia tsuruhatensis (Prokaryotes > Bacteria > Betaproteobacteria > Delftia)
Projected from a reference pathway through KEGG orthologs, so not all of it need apply to this organism.
Class: Cellular Processes > Cellular community - prokaryotes

Quorum sensing (QS) is a regulatory system that allows bacteria to share information about cell density and adjust gene expression accordingly. All QS bacteria produce and release chemical signal molecules called autoinducers (AIs) that increase in concentration as a function of cell density. The most commonly studied AIs belong to one of the following three categories: acylated homoserine lactones, also referred to as AI-1, used by Gram-negative bacteria; peptide signals, used by Gram-positive bacteria; and AI-2, used by both Gram-negative and Gram-positive bacteria. QS can be divided into at least 4 steps: production of AIs by the bacterial cell; release of AIs, either actively or passively, into the surrounding environment; recognition of AIs by specific receptors; and leading to changes in gene regulation once they exceed a threshold concentration. The processes controlled by QS include virulence, competence, conjugation, antibiotic production, motility, sporulation, and biofilm formation.

Interactions and regulation (reference wiring, genes placed by orthology)
* BI380_06935 [qseC] activates BI380_06940 [qseB] and BI380_25330 [kdpE] by phosphorylation.
* BI380_06940 [qseB] induces expression of BI380_13050 [flhD] and BI380_13055 [flhC].
* BI380_02120 [crp] group (BI380_02120 [crp], BI380_20850 [crp], BI380_17775 [crp], BI380_31265 [crp], BI380_30660 [crp], BI380_21775 [crp], BI380_26355 [crp], BI380_13850 [crp], BI380_18845 [crp], BI380_23585 [crp], BI380_19360 [crp], BI380_15530 [crp]) induces expression of BI380_04430 [zur].

Genes
* BI380_07550: sigma-54-dependent Fis family transcriptional regulator [K10912]
* BI380_30195: RNA chaperone Hfq [K03666]
* BI380_20965: anthranilate synthase component I [K01657; EC 4.1.3.27]
* BI380_20885: anthranilate/aminodeoxychorismate synthase component II [K01658; EC 4.1.3.27]
* BI380_14760: 3-deoxy-7-phosphoheptulonate synthase [K01626; EC 2.5.1.54]
* BI380_17000: 3-deoxy-7-phosphoheptulonate synthase [K01626; EC 2.5.1.54]
* BI380_06935: two-component sensor histidine kinase [K07645; EC 2.7.13.3]
* BI380_06940: DNA-binding response regulator [K07666]
* BI380_13050: flagellar transcriptional regulator FlhD [K02403]
* BI380_13055: transcriptional regulator FlhC [K02402]
* BI380_25330: DNA-binding response regulator [K07667]
* BI380_17355: P-type conjugative transfer ATPase TrbB [K20527; EC 7.4.2.8]
* BI380_31705: P-type conjugative transfer ATPase TrbB [K20527; EC 7.4.2.8]
* BI380_30350: P-type conjugative transfer ATPase TrbB [K20527; EC 7.4.2.8]
* BI380_17350: conjugal transfer protein TrbC [K20528]
* BI380_13505: conjugal transfer protein TrbC [K20528]
* BI380_31700: conjugal transfer protein TrbC [K20528]
* BI380_30345: conjugal transfer protein TrbC [K20528]
* BI380_17345: conjugal transfer protein TrbD [K20529]
* BI380_13500: conjugal transfer protein TrbD [K20529]
* BI380_31695: conjugal transfer protein TrbD [K20529]
* BI380_30340: conjugal transfer protein TrbD [K20529]
* BI380_17340: conjugal transfer protein TrbE [K20530; EC 7.4.2.8]
* BI380_13495: conjugal transfer protein TrbE [K20530; EC 7.4.2.8]
* BI380_31690: conjugal transfer protein TrbE [K20530; EC 7.4.2.8]
* BI380_30335: conjugal transfer protein TrbE [K20530; EC 7.4.2.8]
* BI380_17335: P-type conjugative transfer protein TrbJ [K20266]
* BI380_13490: P-type conjugative transfer protein TrbJ [K20266]
* BI380_31685: P-type conjugative transfer protein TrbJ [K20266]
* BI380_30330: P-type conjugative transfer protein TrbJ [K20266]
* BI380_17325: P-type conjugative transfer protein TrbL [K07344]
* BI380_13480: P-type conjugative transfer protein TrbL [K07344]
* BI380_31675: P-type conjugative transfer protein TrbL [K07344]
* BI380_30320: P-type conjugative transfer protein TrbL [K07344]
* BI380_17320: conjugal transfer protein TrbF [K20531]
* BI380_13475: conjugal transfer protein TrbF [K20531]
* BI380_31670: conjugal transfer protein TrbF [K20531]
* BI380_30315: conjugal transfer protein TrbF [K20531]
* BI380_17315: P-type conjugative transfer protein TrbG [K20532]
* BI380_13470: P-type conjugative transfer protein TrbG [K20532]
* BI380_31665: P-type conjugative transfer protein TrbG [K20532]
* BI380_30310: P-type conjugative transfer protein TrbG [K20532]
* BI380_17310: conjugal transfer protein TrbI [K20533]
* BI380_13465: conjugal transfer protein TrbI [K20533]
* BI380_31660: conjugal transfer protein TrbI [K20533]
* BI380_30305: conjugal transfer protein TrbI [K20533]
* BI380_14515: signal peptide prediction [K02055]
* BI380_01620: ABC transporter substrate-binding protein [K02055]
* BI380_01610: ABC transporter permease [K02053]
* BI380_01615: ABC transporter permease [K02053]
* BI380_01605: Fe3+/spermidine/putrescine ABC transporter ATP-binding protein [K02052]
* BI380_08200: branched chain amino acid ABC transporter substrate-binding protein [K01999]
* BI380_21620: branched-chain amino acid ABC transporter substrate-binding protein [K01999]
* BI380_04390: amino acid ABC transporter substrate-binding protein [K01999]
* BI380_13245: branched chain amino acid ABC transporter substrate-binding protein [K01999]
* BI380_22115: ABC transporter permease [K01999]
* BI380_22655: ABC transporter permease [K01999]
* BI380_23065: ethanolamine utilization protein EutJ [K01999]
* BI380_31880: branched chain amino acid ABC transporter substrate-binding protein [K01999]
* BI380_18870: ABC transporter permease [K01999]
* BI380_01205: ABC transporter substrate-binding protein [K01999]
* BI380_11510: ABC transporter permease [K01999]
* BI380_29460: ABC transporter permease [K01999]
* BI380_12325: ABC transporter permease [K01999]
* BI380_12595: ABC transporter permease [K01999]
* BI380_24510: branched-chain amino acid ABC transporter substrate-binding protein [K01999]
* BI380_07480: leucine ABC transporter subunit substrate-binding protein LivK [K01999]
* BI380_02220: branched-chain amino acid ABC transporter substrate-binding protein [K01999]
* BI380_02225: branched-chain amino acid ABC transporter substrate-binding protein [K01999]
* BI380_21905: amino acid ABC transporter substrate-binding protein [K01999]
* BI380_31590: branched-chain amino acid ABC transporter substrate-binding protein [K01999]
* BI380_13610: hypothetical protein [K01999]
* BI380_19345: amino acid ABC transporter substrate-binding protein [K01999]
* BI380_08195: ABC transporter permease [K01997]
* BI380_21625: ABC transporter permease [K01997]
* BI380_22120: ABC transporter permease [K01997]
* BI380_13625: ABC transporter permease [K01997]
* BI380_31605: ABC transporter permease [K01997]
* BI380_23045: ABC transporter permease [K01997]
* BI380_18860: ABC transporter permease [K01997]
* BI380_01210: ABC transporter permease [K01997]
* BI380_28405: ABC transporter permease [K01997]
* BI380_11495: ABC transporter permease [K01997]
* BI380_29465: ABC transporter permease [K01997]
* BI380_24515: ABC transporter permease [K01997]
* BI380_07485: branched-chain amino acid ABC transporter permease LivH [K01997]
* BI380_02230: ABC transporter permease [K01997]
* BI380_21915: ABC transporter permease [K01997]
* BI380_24520: hypothetical protein [K01995]
* BI380_02235: ABC transporter permease [K01998]
* BI380_11490: ABC transporter permease [K01998]
* BI380_29470: ABC transporter permease [K01998]
* BI380_07490: high-affinity branched-chain amino acid ABC transporter permease LivM [K01998]
* BI380_21630: ABC transporter permease [K01998]
* BI380_21910: ABC transporter permease [K01998]
* BI380_22125: ABC transporter permease [K01998]
* BI380_13630: hypothetical protein [K01998]
* BI380_31600: ABC transporter permease [K01998]
* BI380_23050: ABC transporter permease [K01998]
* BI380_18865: ABC transporter permease [K01998]
* BI380_01215: branched-chain amino acid ABC transporter permease [K01998]
* BI380_28410: ABC transporter ATP-binding protein [K01998]
* BI380_08185: ABC transporter ATP-binding protein [K01995]
* BI380_21635: ABC transporter ATP-binding protein [K01995]
* BI380_22130: ABC transporter ATP-binding protein [K01995]
* livG (BI380_13615): high-affinity branched-chain amino acid ABC transporter ATP-binding protein LivG [K01995]
* livG (BI380_31615): high-affinity branched-chain amino acid ABC transporter ATP-binding protein LivG [K01995]
* livG (BI380_23055): high-affinity branched-chain amino acid ABC transporter ATP-binding protein LivG [K01995]
* BI380_18855: ABC transporter ATP-binding protein [K01995]
* BI380_01220: ABC transporter ATP-binding protein [K01995]
* BI380_11505: ABC transporter ATP-binding protein [K01995]
* BI380_28415: ABC transporter ATP-binding protein [K01995]
* BI380_29450: ABC transporter ATP-binding protein [K01995]
* BI380_07495: high-affinity branched-chain amino acid ABC transporter ATP-binding protein LivG [K01995]
* BI380_02240: ABC transporter ATP-binding protein [K01995]
* BI380_21920: ABC transporter ATP-binding protein [K01995]
* BI380_24525: ABC transporter ATP-binding protein [K01996]
* BI380_02245: ABC transporter ATP-binding protein [K01996]
* BI380_11500: ABC transporter ATP-binding protein [K01996]
* BI380_29455: ABC transporter ATP-binding protein [K01996]
* livF (BI380_07500): branched-chain amino acid ABC transporter ATP-binding protein [K01996]
* BI380_21640: ABC transporter ATP-binding protein [K01996]
* BI380_21900: ABC transporter ATP-binding protein [K01996]
* BI380_22135: ABC transporter ATP-binding protein [K01996]
* BI380_13620: ABC transporter ATP-binding protein [K01996]
* BI380_31610: ABC transporter ATP-binding protein [K01996]
* livF (BI380_23060): branched-chain amino acid ABC transporter ATP-binding protein [K01996]
* BI380_18875: ABC transporter ATP-binding protein [K01996]
* BI380_01225: ABC transporter ATP-binding protein [K01996]
* BI380_28420: ABC transporter ATP-binding protein [K01996]
* BI380_27555: hypothetical protein [K20276]
* BI380_24295: hypothetical protein [K20276]
* BI380_04895: AMP-dependent synthetase [K01897; EC 6.2.1.3]
* BI380_18850: long-chain fatty acid--CoA ligase [K01897; EC 6.2.1.3]
* BI380_19335: AMP-dependent synthetase [K01897; EC 6.2.1.3]
* BI380_01785: long-chain fatty acid--CoA ligase [K01897; EC 6.2.1.3]
* BI380_19980: long-chain fatty acid--CoA ligase [K01897; EC 6.2.1.3]
* BI380_21895: long-chain fatty acid--CoA ligase [K01897; EC 6.2.1.3]
* BI380_18310: long-chain fatty acid--CoA ligase [K01897; EC 6.2.1.3]
* BI380_00715: o-succinylbenzoate--CoA ligase [K01897; EC 6.2.1.3]
* BI380_21250: acyl-CoA synthetase [K01897; EC 6.2.1.3]
* BI380_02120: Crp/Fnr family transcriptional regulator [K10914]
* BI380_20850: Crp/Fnr family transcriptional regulator [K10914]
* BI380_17775: Crp/Fnr family transcriptional regulator [K10914]
* BI380_31265: Crp/Fnr family transcriptional regulator [K10914]
* BI380_30660: Crp/Fnr family transcriptional regulator [K10914]
* BI380_21775: Crp/Fnr family transcriptional regulator [K10914]
* BI380_26355: cyclic nucleotide-binding protein [K10914]
* BI380_13850: Crp/Fnr family transcriptional regulator [K10914]
* BI380_18845: Crp/Fnr family transcriptional regulator [K10914]
* BI380_23585: Crp/Fnr family transcriptional regulator [K10914]
* BI380_19360: Crp/Fnr family transcriptional regulator [K10914]
* BI380_15530: cyclic nucleotide-binding protein [K10914]
* BI380_04430: Fur family transcriptional regulator [K09823]
* BI380_29275: riboflavin biosynthesis protein RibD [K11752; EC 3.5.4.26, 1.1.1.193]
* BI380_07440: hypothetical protein [K09936]
* BI380_24110: multidrug transporter [K18139]
* BI380_02105: transporter [K18139]
* BI380_06990: hypothetical protein [K18139]
* BI380_20920: RND transporter [K18139]
* BI380_26690: peptide ABC transporter substrate-binding protein [K02035]
* BI380_18425: peptide ABC transporter substrate-binding protein [K02035]
* BI380_27910: ABC transporter substrate-binding protein [K02035]
* BI380_19410: ABC transporter substrate binding protein [K02035]
* BI380_26695: ABC transporter permease [K02033]
* BI380_18420: ABC transporter permease [K02033]
* BI380_27930: ABC transporter permease [K02033]
* BI380_19415: peptide ABC transporter permease [K02033]
* BI380_26700: ABC transporter permease [K02034]
* BI380_18415: ABC transporter permease [K02034]
* BI380_27925: peptide ABC transporter permease [K02034]
* BI380_19420: peptide ABC transporter permease [K02034]
* BI380_18410: ABC transporter ATP-binding protein [K02031]
* BI380_19425: ABC transporter ATP-binding protein [K02031]
* BI380_26705: peptide ABC transporter ATP-binding protein [K02031]
* BI380_27920: ABC transporter [K02031]
* BI380_27915: peptide ABC transporter ATP-binding protein [K02032]
* BI380_21785: membrane protein insertase YidC [K03217]
* BI380_24160: preprotein translocase subunit SecE [K03073]
* BI380_29360: preprotein translocase subunit SecG [K03075]
* BI380_19485: preprotein translocase subunit SecY [K03076]
* BI380_20495: preprotein translocase subunit YajC [K03210]
* BI380_27635: preprotein translocase subunit SecA [K03070; EC 7.4.2.8]
* BI380_15660: signal recognition particle-docking protein FtsY [K03110]
* BI380_15575: protein-export chaperone SecB [K03071]
* BI380_16895: signal recognition particle protein [K03106; EC 3.6.5.4]
